A KEGG organism pathway
Organism: Hydra vulgaris (swiftwater hydra) (Eukaryotes > Animals > other Eumetazoa > Cnidarians)
The steps and any description are KEGG's general ones. This genome's genes are matched to them by orthology.

## Genes
  LOC100200137 (100200137): endoplasmic reticulum chaperone BiP [K09490; EC 5.6.1.10]
  LOC101239642 (101239642): eukaryotic translation initiation factor 2-alpha kinase 3 isoform X1 [K08860; EC 2.7.11.1]
  LOC100207114 (100207114): eIF-2-alpha kinase GCN2 isoform X1 [K16196; EC 2.7.11.1]
  LOC100208179 (100208179): eIF-2-alpha kinase GCN2 isoform X1 [K16196; EC 2.7.11.1]
  LOC100198377 (100198377): gamma-aminobutyric acid receptor-associated protein [K08341]
  LOC100215460 (100215460): gamma-aminobutyric acid receptor-associated protein-like 2 [K08341]
  LOC100199389 (100199389): heat shock protein HSP 90-alpha [K04079]
  LOC101235897 (101235897): heat shock protein HSP 90-alpha [K04079]
  LOC100204049 (100204049): coiled-coil-helix-coiled-coil-helix domain-containing protein 2 isoform X1 [K22758]
  LOC100209171 (100209171): metalloendopeptidase OMA1, mitochondrial [K23010; EC 3.4.24.-]
  LOC100199793 (100199793): DAP3-binding cell death enhancer 1 isoform X1 [K29051]
  LOC100213990 (100213990): lon protease homolog, mitochondrial isoform X1 [K08675; EC 3.4.21.53]
  LOC100199407 (100199407): eukaryotic translation initiation factor 2 subunit 1 isoform X1 [K03237]
  LOC100199030 (100199030): eukaryotic translation initiation factor 2 subunit 2 isoform X1 [K03238]
  LOC100213814 (100213814): eukaryotic translation initiation factor 2 subunit 3, Y-linked isoform X1 [K03242]
  LOC100215587 (100215587): translation initiation factor eIF2B subunit alpha [K03239]
  LOC100214560 (100214560): translation initiation factor eIF2B subunit beta [K03754]
  LOC100205664 (100205664): translation initiation factor eIF2B subunit gamma isoform X1 [K03241]
  LOC100198000 (100198000): translation initiation factor eIF2B subunit delta isoform X1 [K03680]
  LOC100206804 (100206804): translation initiation factor eIF2B subunit epsilon isoform X1 [K03240]
  trnam-cau (124806134): tRNA-Met [K14230]
  trnam-cau (124806135): tRNA-Met [K14230]
  trnam-cau (124810695): tRNA-Met [K14230]
  trnam-cau (124811728): tRNA-Met [K14230]
  trnam-cau (124811729): tRNA-Met [K14230]
  trnam-cau (124811756): tRNA-Met [K14230]
  trnam-cau (124813087): tRNA-Met [K14230]
  trnam-cau (124813102): tRNA-Met [K14230]
  trnam-cau (124813103): tRNA-Met [K14230]
  trnam-cau (124815561): tRNA-Met [K14230]
  trnam-cau (124815625): tRNA-Met [K14230]
  trnam-cau (124815642): tRNA-Met [K14230]
  trnam-cau (124818903): tRNA-Met [K14230]
  trnM (6904226): tRNA-Met [K14230]
  LOC100197630 (100197630): serine/threonine-protein phosphatase PP1-beta catalytic subunit [K06269; EC 3.1.3.16]
  LOC100198416 (100198416): serine/threonine-protein phosphatase alpha-2 isoform [K06269; EC 3.1.3.16]
  LOC100209657 (100209657): uncharacterized protein LOC100209657 isoform X1 [K06269; EC 3.1.3.16]
  LOC100197237 (100197237): uncharacterized protein LOC100197237 [K04374]
  LOC101238916 (101238916): cyclic AMP-dependent transcription factor ATF-3 [K09032]
  LOC100201403 (100201403): stress-70 protein, mitochondrial isoform X1 [K04043]
  LOC100209426 (100209426): heat shock protein 60A [K04077; EC 5.6.1.7]
  LOC101239291 (101239291): growth factor receptor-bound protein 14 isoform X1 [K20064]
  LOC100197178 (100197178): serine/threonine-protein kinase mTOR isoform X1 [K07203; EC 2.7.11.1]
  LOC100213041 (100213041): regulatory-associated protein of mTOR isoform X1 [K07204]
  LOC100199791 (100199791): DEP domain-containing mTOR-interacting protein isoform X1 [K20402]
  LOC100198452 (100198452): target of rapamycin complex subunit lst8 [K08266]
  LOC101237927 (101237927): telomere length regulation protein TEL2 homolog isoform X1 [K11137]
  LOC100198969 (100198969): TELO2-interacting protein 1 homolog isoform X1 [K20403]
  LOC100207977 (100207977): glutathione-specific gamma-glutamylcyclotransferase 1 [K07232; EC 4.3.2.7]
  LOC100210826 (100210826): putative glutathione-specific gamma-glutamylcyclotransferase 2 isoform X1 [K07232; EC 4.3.2.7]

The pathway described above: Integrated stress response (ISR) signaling pathway - Hydra vulgaris (swiftwater hydra)
KEGG pathway hmg04156
Class: Cellular Processes > Cell growth and death
